L-arginine biosynthesis in Ideonella dechloratans

Class: Amino-acid biosynthesis. Proteins placed by automatic annotation (unreviewed entries).

Sub-pathway: N(2)-acetyl-L-ornithine from L-glutamate
Step 1 of 4: amino-acid N-acetyltransferase (EC 2.3.1.1). Genes: argA (F7Q92_12565, A0A643FD81)
  L-glutamate + acetyl-CoA = N-acetyl-L-glutamate + CoA + H(+) [RHEA:24292]
Step 1 of 4: amino-acid N-acetyltransferase (EC 2.3.1.1); glutamate N-acetyltransferase (EC 2.3.1.35). Genes: argJ (F7Q92_07260, A0A643FGR1)
  L-glutamate + acetyl-CoA = N-acetyl-L-glutamate + CoA + H(+) [RHEA:24292]
  N(2)-acetyl-L-ornithine + L-glutamate = N-acetyl-L-glutamate + L-ornithine [RHEA:15349]
Step 2 of 4: acetylglutamate kinase (EC 2.7.2.8). Genes: argB (F7Q92_01400, A0A643FH90)
  N-acetyl-L-glutamate + ATP = N-acetyl-L-glutamyl 5-phosphate + ADP [RHEA:14629]
Step 3 of 4: N-acetyl-gamma-glutamyl-phosphate reductase (EC 1.2.1.38). Genes: argC (F7Q92_03295, A0A643FGI9)
  N-acetyl-L-glutamate 5-semialdehyde + phosphate + NADP(+) = N-acetyl-L-glutamyl 5-phosphate + NADPH + H(+) [RHEA:21588]
Step 4 of 4: acetylornithine transaminase (EC 2.6.1.11). Genes: argD (F7Q92_15500, A0A643FAF8)
  N(2)-acetyl-L-ornithine + 2-oxoglutarate = N-acetyl-L-glutamate 5-semialdehyde + L-glutamate [RHEA:18049]

Sub-pathway: carbamoyl phosphate from bicarbonate
Step 1 of 1: carbamoyl-phosphate synthase (glutamine-hydrolyzing) (EC 6.3.5.5). Genes: carA (F7Q92_07375, A0A643FEG1)
  hydrogencarbonate + L-glutamine + 2 ATP + H2O = carbamoyl phosphate + L-glutamate + 2 ADP + phosphate + 2 H(+) [RHEA:18633]
  L-glutamine + H2O = L-glutamate + NH4(+) [RHEA:15889]
Step 1 of 1: carbamoyl-phosphate synthase (glutamine-hydrolyzing) (EC 6.3.5.5); carbamoyl-phosphate synthase (ammonia) (EC 6.3.4.16). Genes: carB (F7Q92_07385, A0A643FD80)
  hydrogencarbonate + L-glutamine + 2 ATP + H2O = carbamoyl phosphate + L-glutamate + 2 ADP + phosphate + 2 H(+) [RHEA:18633]
  hydrogencarbonate + NH4(+) + 2 ATP = carbamoyl phosphate + 2 ADP + phosphate + 2 H(+) [RHEA:18029]

Sub-pathway: L-arginine from L-ornithine and carbamoyl phosphate
Step 1 of 3: ornithine carbamoyltransferase (EC 2.1.3.3). Genes: argF (F7Q92_15495, A0A643F9L9)
  carbamoyl phosphate + L-ornithine = L-citrulline + phosphate + H(+) [RHEA:19513]
Step 2 of 3: argininosuccinate synthase (EC 6.3.4.5). Genes: argG (F7Q92_20830, A0A643F4Y3)
  L-citrulline + L-aspartate + ATP = 2-(N(omega)-L-arginino)succinate + AMP + diphosphate + H(+) [RHEA:10932]
Step 3 of 3: argininosuccinate lyase (EC 4.3.2.1). Genes: argH (F7Q92_11520, A0A643FC26)
  2-(N(omega)-L-arginino)succinate = fumarate + L-arginine [RHEA:24020]
